# Polyamine metabolism > polyamine conjugation

Organism: Musa acuminata
Source: MapMan bin assignment (PLAZA 5.0)

Polyamine metabolism > polyamine conjugation > polyamine N-acetyltransferase (NATA) (1):
Ma11_g01930

Identifier: 8.4
Parent bin: Polyamine metabolism
Child terms with annotated genes: Polyamine metabolism > polyamine conjugation > polyamine N-acetyltransferase (NATA) (1)
